# Citrate cycle (TCA cycle) - Serratia marcescens WW4
KEGG pathway smw00020
Organism: Serratia marcescens WW4 (Prokaryotes > Bacteria > Enterobacteria > Serratia)
The steps and any description are KEGG's general ones. This genome's genes are matched to them by orthology.
Class: Metabolism > Carbohydrate metabolism

The citrate cycle (TCA cycle, Krebs cycle) is an important aerobic pathway for the final steps of the oxidation of carbohydrates and fatty acids. The cycle starts with acetyl-CoA, the activated form of acetate, derived from glycolysis and pyruvate oxidation for carbohydrates and from beta oxidation of fatty acids. The two-carbon acetyl group in acetyl-CoA is transferred to the four-carbon compound of oxaloacetate to form the six-carbon compound of citrate. In a series of reactions two carbons in citrate are oxidized to CO2 and the reaction pathway supplies NADH for use in the oxidative phosphorylation and other metabolic processes. The pathway also supplies important precursor metabolites including 2-oxoglutarate. At the end of the cycle the remaining four-carbon part is transformed back to oxaloacetate. According to the genome sequence data, many organisms seem to lack genes for the full cycle, but contain genes for specific segments.

## Citrate cycle (TCA cycle, Krebs cycle) (module M00009, complete in this genome)
1) Acetyl-CoA + Oxaloacetate <=> Citrate. Citrate + CoA <=> Acetyl-CoA + H2O + Oxaloacetate (R00351, EC 2.3.3.1, 2.3.3.5). Catalysed by citrate synthase: gltA (SMWW4_v1c12260); 2-methylcitrate synthase: prpC (SMWW4_v1c14450).
2) Citrate <=> Isocitrate. Citrate <=> cis-Aconitate + H2O (R01325, EC 4.2.1.3). Catalysed by aconitate hydratase 2 / 2-methylisocitrate dehydratase: acnB (SMWW4_v1c41130); aconitate hydratase A / 2-methylisocitrate dehydratase: acnA (SMWW4_v1c26520). Then: Isocitrate <=> cis-Aconitate + H2O (R01900, EC 4.2.1.3). Catalysed by aconitate hydratase 2 / 2-methylisocitrate dehydratase: acnB; aconitate hydratase A / 2-methylisocitrate dehydratase: acnA. Alternatively: Citrate <=> Isocitrate (R01324, EC 4.2.1.3). Catalysed by aconitate hydratase 2 / 2-methylisocitrate dehydratase: acnB; aconitate hydratase A / 2-methylisocitrate dehydratase: acnA.
3) Isocitrate => 2-Oxoglutarate. Isocitrate + NADP+ <=> Oxalosuccinate + NADPH + H+ (R01899, EC 1.1.1.42). Catalysed by isocitrate dehydrogenase: icd (SMWW4_v1c20570). Then: Oxalosuccinate <=> 2-Oxoglutarate + CO2 (R00268, EC 1.1.1.42). Catalysed by isocitrate dehydrogenase: icd. Alternatively: Isocitrate + NADP+ <=> 2-Oxoglutarate + CO2 + NADPH + H+ (R00267, EC 1.1.1.42). Catalysed by isocitrate dehydrogenase: icd.
4) 2-Oxoglutarate + Enzyme N6-(lipoyl)lysine => [Dihydrolipoyllysine-residue succinyltransferase] S-succinyldihydrolipoyllysine. 2-Oxoglutarate + Thiamin diphosphate <=> 3-Carboxy-1-hydroxypropyl-ThPP + CO2 (R00621, EC 1.2.4.2). Catalysed by 2-oxoglutarate dehydrogenase E1 component: sucA (SMWW4_v1c12310). Then: 3-Carboxy-1-hydroxypropyl-ThPP + Enzyme N6-(lipoyl)lysine <=> [Dihydrolipoyllysine-residue succinyltransferase] S-succinyldihydrolipoyllysine + Thiamin diphosphate (R03316, EC 1.2.4.2). Catalysed by 2-oxoglutarate dehydrogenase E1 component: sucA. Alternatively: 2-Oxoglutarate + Enzyme N6-(lipoyl)lysine <=> [Dihydrolipoyllysine-residue succinyltransferase] S-succinyldihydrolipoyllysine + CO2 (R01700, EC 1.2.4.2). Catalysed by 2-oxoglutarate dehydrogenase E1 component: sucA.
5) [Dihydrolipoyllysine-residue succinyltransferase] S-succinyldihydrolipoyllysine <=> Succinyl-CoA + Enzyme N6-(dihydrolipoyl)lysine. Succinyl-CoA + Enzyme N6-(dihydrolipoyl)lysine <=> CoA + [Dihydrolipoyllysine-residue succinyltransferase] S-succinyldihydrolipoyllysine (R02570, EC 2.3.1.61). Catalysed by 2-oxoglutarate dehydrogenase E2 component (dihydrolipoamide succinyltransferase): sucB (SMWW4_v1c12320).
6) Enzyme N6-(dihydrolipoyl)lysine <=> Enzyme N6-(lipoyl)lysine. Enzyme N6-(dihydrolipoyl)lysine + NAD+ <=> Enzyme N6-(lipoyl)lysine + NADH + H+ (R07618, EC 1.8.1.4). Catalysed by dihydrolipoyl dehydrogenase: lpd (SMWW4_v1c41140), SMWW4_v1c47070.
7) Succinyl-CoA <=> Succinate. ATP + Succinate + CoA <=> ADP + Orthophosphate + Succinyl-CoA (R00405, EC 6.2.1.5). Catalysed by succinyl-CoA synthetase alpha subunit: sucD (SMWW4_v1c12340); succinyl-CoA synthetase beta subunit: sucC (SMWW4_v1c12330).
8) Succinate <=> Fumarate. Quinone + Succinate <=> Hydroquinone + Fumarate (R02164, EC 1.3.5.1). Catalysed by succinate dehydrogenase flavoprotein subunit: sdhA (SMWW4_v1c12290); succinate dehydrogenase iron-sulfur subunit: sdhB (SMWW4_v1c12300); succinate dehydrogenase cytochrome b subunit: sdhC (SMWW4_v1c12270); succinate dehydrogenase membrane anchor subunit: sdhD (SMWW4_v1c12280); succinate dehydrogenase flavoprotein subunit: frdA (SMWW4_v1c03610); succinate dehydrogenase iron-sulfur subunit: frdB (SMWW4_v1c03600); succinate dehydrogenase subunit C: frdC (SMWW4_v1c03590); succinate dehydrogenase subunit D: frdD (SMWW4_v1c03580).
9) Fumarate <=> (S)-Malate. (S)-Malate <=> Fumarate + H2O (R01082, EC 4.2.1.2). Catalysed by fumarate hydratase, class I: SMWW4_v1c41250; fumarate hydratase, class II: fumC (SMWW4_v1c22900).
10) (S)-Malate => Oxaloacetate. (S)-Malate + NAD+ <=> Oxaloacetate + NADH + H+ (R00342, EC 1.1.1.37). Catalysed by malate dehydrogenase: mdh (SMWW4_v1c04110), SMWW4_v1c43820. Alternatively: (S)-Malate + Quinone <=> Oxaloacetate + Hydroquinone (R00361, EC 1.1.5.4). Catalysed by malate dehydrogenase (quinone): mqo (SMWW4_v1c15060).

## Pyruvate oxidation, pyruvate => acetyl-CoA (module M00307, complete in this genome)
1) Pyruvate + Thiamin diphosphate => 2-(alpha-Hydroxyethyl)thiamine diphosphate. Pyruvate + Thiamin diphosphate <=> 2-(alpha-Hydroxyethyl)thiamine diphosphate + CO2 (R00014, EC 1.2.4.1). Catalysed by pyruvate dehydrogenase E1 component: SMWW4_v1c30410, SMWW4_v1c41160.
2) 2-(alpha-Hydroxyethyl)thiamine diphosphate + Enzyme N6-(lipoyl)lysine <=> [Dihydrolipoyllysine-residue acetyltransferase] S-acetyldihydrolipoyllysine + Thiamin diphosphate (R03270, EC 1.2.4.1). Catalysed by pyruvate dehydrogenase E1 component: SMWW4_v1c30410, SMWW4_v1c41160.
3) [Dihydrolipoyllysine-residue acetyltransferase] S-acetyldihydrolipoyllysine <=> Acetyl-CoA + Enzyme N6-(dihydrolipoyl)lysine. Acetyl-CoA + Enzyme N6-(dihydrolipoyl)lysine <=> CoA + [Dihydrolipoyllysine-residue acetyltransferase] S-acetyldihydrolipoyllysine (R02569, EC 2.3.1.12). Catalysed by pyruvate dehydrogenase E2 component (dihydrolipoyllysine-residue acetyltransferase): aceF (SMWW4_v1c41150).
  Alternative to steps 1-3: Pyruvate => Acetyl-CoA. Pyruvate + CoA + NAD+ <=> Acetyl-CoA + CO2 + NADH + H+ (R00209, EC 1.2.1.104). Catalysed by pyruvate dehydrogenase E1 component: SMWW4_v1c30410, SMWW4_v1c41160; dihydrolipoyl dehydrogenase: lpd, SMWW4_v1c47070; pyruvate dehydrogenase E2 component (dihydrolipoyllysine-residue acetyltransferase): aceF. Alternatively: 2 Reduced ferredoxin + Acetyl-CoA + CO2 + 2 H+ <=> 2 Oxidized ferredoxin + Pyruvate + CoA (R01196, EC 1.2.7.1). Catalysed by pyruvate-ferredoxin/flavodoxin oxidoreductase: SMWW4_v1c25900. Alternatively: Pyruvate + CoA + Oxidized flavodoxin <=> Acetyl-CoA + CO2 + Reduced flavodoxin (R10866, EC 1.2.8.1). Catalysed by pyruvate-ferredoxin/flavodoxin oxidoreductase: SMWW4_v1c25900.
4) Enzyme N6-(dihydrolipoyl)lysine <=> Enzyme N6-(lipoyl)lysine. Reaction R07618 (lpd, SMWW4_v1c47070), as in step 6 of module M00009.

## Further reactions
  Oxaloacetate => Phosphoenolpyruvate. ATP + Oxaloacetate <=> ADP + Phosphoenolpyruvate + CO2 (R00341, EC 4.1.1.49). Catalysed by phosphoenolpyruvate carboxykinase (ATP): SMWW4_v1c21100, SMWW4_v1c45710.

## Modules complete in this genome
  Citrate cycle, first carbon oxidation, oxaloacetate => 2-oxoglutarate (M00010)
  Citrate cycle, second carbon oxidation, 2-oxoglutarate => oxaloacetate (M00011)
  Gluconeogenesis, oxaloacetate => fructose-6P (M00003)
  Citrate cycle (TCA cycle, Krebs cycle) (M00009)
  Pyruvate oxidation, pyruvate => acetyl-CoA (M00307)
  Methylcitrate cycle (M00982)
